TRNA-queuosine biosynthesis in Siculibacillus lacustris

Class: tRNA modification. Proteins placed by automatic annotation (unreviewed entries).

Member: preQ1 synthase (EC 1.7.1.13). Genes: queF (EYW49_07900, A0A4Q9VSS4)
  7-aminomethyl-7-carbaguanine + 2 NADP(+) = 7-cyano-7-carbaguanine + 2 NADPH + 3 H(+) [RHEA:13409]
Member: tRNA-guanosine(34) preQ1 transglycosylase (EC 2.4.2.29). Genes: tgt (EYW49_09385, A0A4Q9VTP8)
  7-aminomethyl-7-carbaguanine + guanosine(34) in tRNA = 7-aminomethyl-7-carbaguanosine(34) in tRNA + guanine [RHEA:24104]
Member: S-adenosylmethionine:tRNA ribosyltransferase-isomerase (EC 2.4.99.17). Genes: queA (EYW49_09380, A0A4Q9VRG2)
  7-aminomethyl-7-carbaguanosine(34) in tRNA + S-adenosyl-L-methionine = epoxyqueuosine(34) in tRNA + adenine + L-methionine + 2 H(+) [RHEA:32155]
Member: epoxyqueuosine reductase (EC 1.17.99.6). Genes: queG (EYW49_04455, A0A4Q9VVX7)
  epoxyqueuosine(34) in tRNA + AH2 = queuosine(34) in tRNA + A + H2O [RHEA:32159]
